Organism: Tetrapisispora phaffii CBS 4417. Proteins placed by automatic annotation (unreviewed entries).

Sub-pathway: AMP from adenine
Step 1 of 1: adenine phosphoribosyltransferase (EC 2.4.2.7). Genes: TPHA0D02560 (TPHA_0D02560, G8BSS2)
  AMP + diphosphate = 5-phospho-alpha-D-ribose 1-diphosphate + adenine [RHEA:16609]

Sub-pathway: AMP from adenosine
Step 1 of 1: adenosine kinase (EC 2.7.1.20). Genes: TPHA0I03010 (TPHA_0I03010, G8BY24)
  adenosine + ATP = AMP + ADP + H(+) [RHEA:20824]

Pathway: AMP biosynthesis via salvage pathway (purine metabolism) in Tetrapisispora phaffii CBS 4417.
